Protein biosynthesis > ribosome biogenesis > small ribosomal subunit (SSU) > SSU processome > pre-40S ribosomal subunit nuclear assembly > assembly factor (NOC4)
Oryza brachyantha, MapMan bin assignment (PLAZA 5.0)

Identifier: 17.1.3.2.1.13
Parent bin: Protein biosynthesis > ribosome biogenesis > small ribosomal subunit (SSU) > SSU processome > pre-40S ribosomal subunit nuclear assembly

Genes assigned to this bin (1):
- OB04G30010
